Cohesin Loading onto Chromatin

Organism: Drosophila melanogaster
Source: Reactome R-DME-2470946

Inferred computationally, by protein orthology, from the curated human pathway; names of forms and residue numbers follow that pathway's proteins.

PMID: 15146185, 19696148, 22901742, 16682347, 16604071, 17273969, 17112726, 17113138, 20358602, 17221863

Part of: cell division

Steps in order:

Reaction 1: Cohesin binds PDS5 and WAPAL
Equation: pds5 + Cohesin Complex + wapl => Cohesin:PDS5:WAPAL
Compartment: nucleoplasm
Where:
  Cohesin Complex = complex of SMC1, vtd, Homologues of STAG1, SMC3, SA1(1-1231)
  Homologues of STAG1 = any of SA1(1-1258), SA2
  Cohesin:PDS5:WAPAL = complex of pds5, Cohesin Complex, wapl
PMID: 19696148, 17112726, 17113138
Leads to: step 2

Reaction 2: Cohesin binding to decondensed chromatin is facilitated by NIPBL:MAU2
Equation: 2 NIPBL:MAU2 [nucleoplasm] + 2 Cohesin:PDS5:WAPAL [nucleoplasm] + Chromatin [chromosome] => Cohesin:PDS5:WAPAL:NIPBL:MAU2:Chromatin [nucleoplasm]
Where:
  NIPBL:MAU2 = complex of Nipped-B, MAU2
  Chromatin = any of Sister Centromere, Sister Chromatid
  Cohesin:PDS5:WAPAL:NIPBL:MAU2:Chromatin = any of Cohesin:PDS5:WAPAL:NIPBL:MAU2:Centromere, Cohesin:PDS5:WAPAL:NIPBL:MAU2:Chromosomal Arm
  Cohesin:PDS5:WAPAL:NIPBL:MAU2:Centromere = complex of NIPBL:MAU2, Sister Centromere, Cohesin:PDS5:WAPAL
  Cohesin:PDS5:WAPAL:NIPBL:MAU2:Chromosomal Arm = complex of NIPBL:MAU2, Sister Chromatid, Cohesin:PDS5:WAPAL
PMID: 16682347, 17113138
Leads on, in another pathway, to: Acetylation of SMC3 subunit of chromosomal arm associated cohesin by ESCO1 or ESCO2 (in Establishment of Sister Chromatid Cohesion)

Genes (9): Mau2, Nipped-B, SA1, SA2, SMC1, SMC3, pds5, vtd, wapl